Pyrimidine metabolism in Actinomyces marimammalium DSM 15383
Subsystem of EMBL GEMs Actinomyces marimammalium DSM 15383, a genome-scale metabolic model of Actinomyces marimammalium DSM 15383. It holds 4 reactions and 2 genes.
The model file names no subsystems; reactions are grouped by the subsystem or pathway that their identifiers have in BiGG, VMH, KEGG or MetaCyc, so a group may be only a fragment of its pathway.

- DCMP + H+ + H2O ⇌ DUMP + Ammonium in the cytosol. DCMP deaminase (EC 3.5.4.12), no gene assigned.
- CTP + H+ + H2O → Ammonium + UTP in the cytosol. DCTP deaminase (EC 3.5.4.13), encoded by WP_075362009.1.
- Cytidine + ITP → CMP + H+ + IDP in the cytosol. ITP:cytidine 5'-phosphotransferase (EC 2.7.1.48), encoded by WP_075361824.1.
- ITP + Uridine → H+ + IDP + UMP in the cytosol. Uridine kinase (ITP:Uridine) (EC 2.7.1.48), encoded by WP_075361824.1.

Genes: WP_075362009.1, WP_075361824.1